Organism: Georgenia yuyongxinii. Proteins placed by automatic annotation (unreviewed entries).

Sub-pathway: protein N(6)-(lipoyl)lysine from octanoyl-[acyl-carrier-protein]
Step 1 of 2: lipoyl(octanoyl) transferase (EC 2.3.1.181). Genes: lipB (FJ693_03795, A0A552WVM8)
  octanoyl-[ACP] + L-lysyl-[protein] = N(6)-octanoyl-L-lysyl-[protein] + holo-[ACP] + H(+) [RHEA:17665]
Step 2 of 2: lipoyl synthase (EC 2.8.1.8). Genes: lipA (FJ693_03800, A0A552WVL7)
  [[Fe-S] cluster scaffold protein carrying a second [4Fe-4S](2+) cluster] + N(6)-octanoyl-L-lysyl-[protein] + 2 oxidized [2Fe-2S]-[ferredoxin] + 2 S-adenosyl-L-methionine + 4 H(+) = [[Fe-S] cluster scaffold protein] + N(6)-[(R)-dihydrolipoyl]-L-lysyl-[protein] + 4 Fe(3+) + 2 hydrogen sulfide + 2 5'-deoxyadenosine + 2 L-methionine + 2 reduced [2Fe-2S]-[ferredoxin] [RHEA:16585]

Pathway: protein lipoylation via endogenous pathway (protein modification) in Georgenia yuyongxinii.
